LOC103873236 targets
Brassica rapa, PlantRegMap

Product: cyclic dof factor 3
Method: promoter motif matches that lie in conserved elements or pass the FunTFBS conservation filter

Targets with a functional binding site (FunTFBS) (84):
LOC103828219, LOC103830576, LOC103831606, LOC103831707, LOC103832217, LOC103833999, LOC103834122, LOC103834286, LOC103834491, LOC103834870, LOC103835018, LOC103835532, LOC103836103, LOC103836441, LOC103837124, LOC103837600, LOC103838109, LOC103838954, LOC103839333, LOC103839775, LOC103839890, LOC103840741, LOC103840936, LOC103842936, LOC103844083,
LOC103844817, LOC103845815, LOC103846303, LOC103846474, LOC103847184, LOC103848416, LOC103850320, LOC103851098, LOC103851560, LOC103851572, LOC103852892, LOC103853318, LOC103853900, LOC103854247, LOC103855140, LOC103855681, LOC103857501, LOC103859735, LOC103859810, LOC103860285, LOC103860739, LOC103861443, LOC103861591, LOC103861859, LOC103862166,
LOC103862347, LOC103864018, LOC103864849, LOC103864981, LOC103865468, LOC103866510, LOC103866574, LOC103867055, LOC103867066, LOC103867089, LOC103867584, LOC103867801, LOC103867962, LOC103868244, LOC103868605, LOC103869750, LOC103871989, LOC103872013, LOC103872694, LOC103872700, LOC103873018, LOC103873066, LOC103873124, LOC103873296, LOC103873316,
LOC103873382, LOC103873971, LOC103874219, LOC103874500, LOC103874997, LOC103875014, LOC103875394, LOC103875395, TRNAK-UUU

Targets with a motif in a conserved element (247):
LOC103852484, LOC103859579, LOC103828105, LOC103873228, LOC103859026, LOC103865808, LOC103858126, LOC103859032, LOC103832266, LOC103857645, LOC103830969, LOC103850080, LOC103851821, LOC103861022, LOC103835784, LOC103859231, LOC103860525, LOC103848995, LOC103844284, LOC103855176, LOC103831324, LOC103864020, LOC103873494, LOC103873598, LOC103835980,
LOC103872242, LOC103867388, LOC103848854, LOC103866705, LOC103864917, LOC103834558, LOC103870902, LOC103871973, LOC103856695, LOC103866883, LOC103859279, LOC103870450, LOC103859334, LOC103836552, LOC103872005, LOC103864292, LOC103843068, LOC103858345, LOC103835497, LOC103834507, LOC103856010, LOC103859545, LOC103857901, LOC103854417, LOC103852361,
LOC103832607, LOC103849971, LOC103864846, LOC103858370, LOC103856015, LOC103851461, LOC103828920, LOC103843821, TRNAP-AGG, LOC103872932, LOC103846349, LOC103836295, LOC103857412, LOC103852485, LOC103838962, LOC103867955, LOC103853103, LOC103859629, LOC103840934, LOC103871336, LOC103865633, LOC103843954, LOC103859082, LOC103844512, LOC103829216,
LOC103855963, LOC103869813, LOC103858109, LOC103858346, LOC103827996, LOC103858197, LOC103851658, LOC103833355, LOC103858645, LOC103842958, LOC103864713, LOC103827633, LOC103833874, LOC103845799, LOC103851746, LOC103842905, LOC103851602, LOC103843823, LOC103831595, LOC103859389, LOC103852752, LOC103847723, LOC103835593, LOC103867916, LOC103854277,
LOC103867178, LOC103853899, LOC103858020, LOC103845077, LOC103838307, LOC103846348, LOC103856046, LOC103860589, LOC103872764, LOC103869529, LOC103835095, LOC103864276, LOC103867994, LOC103863243, LOC103830447, LOC103866832, LOC103852489, LOC103864054, LOC103843014, LOC103870087, LOC103856447, LOC103833584, LOC103859105, LOC103857654, LOC103871234,
LOC103853567, LOC103868894, LOC103853568, LOC103839584, LOC103869857, LOC103862631, LOC103832767, LOC103845076, LOC103838300, LOC103836524, LOC103843050, LOC103871049, LOC103832140, LOC103862209, LOC103852751, LOC103845087, LOC103859237, LOC103866483, LOC103859229, LOC103849750, LOC103831226, LOC103870125, LOC103860281, LOC103834304, LOC103859116,
LOC103849453, LOC103843820, LOC103859714, LOC103846710, LOC103832182, LOC103843413, LOC103866759, LOC103834906, LOC103846255, LOC103851094, LOC103850122, LOC103843873, LOC103853570, LOC103831363, LOC103833737, LOC103875458, LOC103843480, LOC103861312, LOC103854101, LOC103857111, LOC103828742, LOC103846697, LOC103839269, TRNAV-AAC, LOC103856136,
LOC103857743, LOC103850218, LOC103831262, LOC103843331, LOC103844292, LOC103869873, LOC103848347, LOC103857633, LOC103839398, LOC103862926, LOC103836404, LOC103843773, LOC103851711, LOC103849190, LOC103861966, LOC103859338, LOC103860851, LOC103864491, LOC103857507, LOC103855223, LOC103828587, LOC103846917, LOC103845118, LOC103874822, LOC103870967,
LOC103835087, LOC103840899, LOC103831594, LOC103867492, LOC103870907, LOC103861351, LOC103841518, LOC103855236, LOC103842580, LOC103843988, LOC103850173, LOC103860966, LOC103858198, LOC103853965, LOC103830949, LOC103829556, LOC103831173, LOC103840168, LOC103831558, LOC103833831, LOC103871848, LOC103866985, LOC103872352, LOC103847707, LOC103857444,
LOC103845155, LOC103843430, LOC103854137, LOC103855508, LOC103846863, LOC103830234, TRNAT-UGU, LOC103875382, LOC103858966, LOC103850566, LOC103861883, LOC103841365, LOC103865094, LOC103836607, LOC103857923, LOC103839421, LOC103829633, LOC103858523, LOC103875250, LOC103858859, LOC103842195, LOC103859631
